Pathway: Monobactam biosynthesis - Lactobacillus taiwanensis
KEGG pathway lta00261
Organism: Lactobacillus taiwanensis (Prokaryotes > Bacteria > Bacilli > Lactobacillus)
The steps and any description are KEGG's general ones. This genome's genes are matched to them by orthology.
Class: Metabolism > Biosynthesis of other secondary metabolites

Monobactams are beta-lactam antibiotics containing a monocyclic beta-lactam nucleus, which is structurally different from penicillin and cephalosporin core structures with another fused ring. This diagram shows biosynthesis of nocardicin A, a naturally occurring monobactam, via the pentapeptide formed by condensation of L-4-hydroxyphenylglycine (L-pHPG), L-arginine and L-serine. Other naturally occurring monobactams are also shown but the biosynthetic pathway is not yet fully characterized. Sulfazecin and other 3-aminomonobactamic acid derivatives are derived from serine or threonine, and tabtoxinine-beta-lactam is a phytotoxin. Aztreonam, a synthetic monobactam originally isolated as SQ 26,180 from Chromobacterium violaceum, is the first clinically used monobactam.

## Reactions
  L-Aspartate => 4-Phospho-L-aspartate. ATP + L-Aspartate <=> ADP + 4-Phospho-L-aspartate (R00480, EC 2.7.2.4). Catalysed by aspartate kinase: H1A07_01220.
  Pyruvate + L-Aspartate 4-semialdehyde => (2S,4S)-4-Hydroxy-2,3,4,5-tetrahydrodipicolinate. L-Aspartate 4-semialdehyde + Pyruvate <=> (2S,4S)-4-Hydroxy-2,3,4,5-tetrahydrodipicolinate + H2O (R10147, EC 4.3.3.7). Catalysed by 4-hydroxy-tetrahydrodipicolinate synthase: dapA (H1A07_01240).
  (2S,4S)-4-Hydroxy-2,3,4,5-tetrahydrodipicolinate => 2,3,4,5-Tetrahydrodipicolinate. 2,3,4,5-Tetrahydrodipicolinate + NAD+ + H2O <=> (2S,4S)-4-Hydroxy-2,3,4,5-tetrahydrodipicolinate + NADH + H+ (R04198, EC 1.17.1.8). Catalysed by 4-hydroxy-tetrahydrodipicolinate reductase: H1A07_01245.
  (2S,4S)-4-Hydroxy-2,3,4,5-tetrahydrodipicolinate => 2,3,4,5-Tetrahydrodipicolinate. 2,3,4,5-Tetrahydrodipicolinate + NADP+ + H2O <=> (2S,4S)-4-Hydroxy-2,3,4,5-tetrahydrodipicolinate + NADPH + H+ (R04199, EC 1.17.1.8). Catalysed by 4-hydroxy-tetrahydrodipicolinate reductase: H1A07_01245.

## Other genes on the map
  H1A07_01255: aspartate-semialdehyde dehydrogenase [K00133; EC 1.2.1.11]
